1841863.17 (emmamglass/ProbioticsAndWomensHealth): Glucosinolate biosynthesis
Organism: Gordonibacter massiliensis (ex Traore et al. 2017)
6 reactions and 1 gene.
The model file names no subsystems; reactions are grouped by the subsystem or pathway that their identifiers have in BiGG, VMH, KEGG or MetaCyc, so a group may be only a fragment of its pathway.
Gene identifiers with a prefix, such as ele:Elen_0583, appear to be sequence matches in KEGG and can belong to other species.

1. 2-(2'-methylthio)ethylmalate hydroxymutase (rxn13975_c), EC 5.4.4.-
   2-(2'-Methylthio)ethylmalate ⇌ 3-(2'-Methylthio)ethylmalate  (cytosol)
   Genes: ele:Elen_0583

2. 2-(3'-methylthio)heptylmalate hydroxymutase (rxn14156_c), EC 5.4.4.-
   2-(7'-Methylthio)heptylmalate ⇌ 3-(7'-Methylthio)heptylmalate  (cytosol)
   Genes: ele:Elen_0583

3. 2-(3'-methylthio)butylmalate hydroxymutase (rxn14059_c), EC 5.4.4.-
   2-(4'-Methylthio)butylmalate ⇌ 3-(4'-Methylthio)butylmalate  (cytosol)
   Genes: ele:Elen_0583

4. 2-(3'-methylthio)pentylmalate hydroxymutase (rxn14278_c), EC 5.4.4.-
   2-(5'-Methylthio)pentylmalate ⇌ 3-(5'-Methylthio)pentylmalate  (cytosol)
   Genes: ele:Elen_0583

5. 2-(3'-methylthio)hexylmalate hydroxymutase (rxn13995_c), EC 5.4.4.-
   2-(6'-Methylthio)hexylmalate ⇌ 3-(6'-Methylthio)hexylmalate  (cytosol)
   Genes: ele:Elen_0583

6. 2-(3'-methylthio)propylmalate hydroxymutase (rxn14248_c), EC 5.4.4.-
   2-(3'-Methylthio)propylmalate ⇌ 3-(3'-Methylthio)propylmalate  (cytosol)
   Genes: ele:Elen_0583